EMBL GEMs Algoriphagus hitonicola DSM 19315: Energy Metabolism
Organism: Algoriphagus hitonicola DSM 19315
4 reactions and 1 gene.
The model file names no subsystems; reactions are grouped by the subsystem or pathway that their identifiers have in BiGG, VMH, KEGG or MetaCyc, so a group may be only a fragment of its pathway.

1. Quinon:iron(III) oxidoreductase
   2 Fe3+ [extracellular space] + Ubiquinol [cytosol] => 2 Fe2+ [extracellular space] + 2 H+ [extracellular space] + Ubiquinone [cytosol]

2. Cytochrome-c oxidase (2 protons translocated) periplasm, EC 1.9.3.1
   4 H+ [cytosol] + 0.5 O2 [cytosol] + 2 Ferrocytochrome C [cytosol] => H2O [cytosol] + 2 H+ [periplasm] + 2 Ferricytochrome c [cytosol]

3. Cytochrome b Cytochrome c electron transfer
   Ferrocytochrome c C42H53FeN8O6S2 + Ferricytochrome c <=> Ferricytochrome b + Ferrocytochrome C  (cytosol)
   Genes: WP_092788461.1

4. Cytochrome b Menaquinone oxidoreductase
   Menaquinol 8 [cytosol] + 2 Ferricytochrome b [cytosol] => Menaquinone 8 [cytosol] + 2 H+ [periplasm] + 2 Ferrocytochrome c C42H53FeN8O6S2 [cytosol]